Organism: Punica granatum
Source: MapMan bin assignment (PLAZA 5.0)

Genes assigned to this bin (1):
- PGR004G0821

MapMan bin: Coenzyme metabolism > iron-sulfur cluster assembly machinery > plastidial SUF system > transfer phase > scaffold protein (SUF-A)
Identifier: 7.11.1.2.1
Parent bin: Coenzyme metabolism > iron-sulfur cluster assembly machinery > plastidial SUF system > transfer phase
